Protoporphyrin-IX biosynthesis in Pseudopedobacter saltans DSM 12145

Class: Porphyrin-containing compound metabolism. Proteins placed by automatic annotation (unreviewed entries).

Sub-pathway: 5-aminolevulinate from L-glutamyl-tRNA(Glu)
Step 1 of 2: glutamyl-tRNA reductase (EC 1.2.1.70). Genes: hemA (Pedsa_0221, F0SEE2)
  (S)-4-amino-5-oxopentanoate + tRNA(Glu) + NADP(+) = L-glutamyl-tRNA(Glu) + NADPH + H(+) [RHEA:12344]
Step 2 of 2: glutamate-1-semialdehyde 2,1-aminomutase (EC 5.4.3.8). Genes: hemL (Pedsa_0224, F0SEE5)
  (S)-4-amino-5-oxopentanoate = 5-aminolevulinate [RHEA:14265]

Sub-pathway: coproporphyrinogen-III from 5-aminolevulinate
Step 1 of 4: porphobilinogen synthase (EC 4.2.1.24). Genes: Pedsa_0223 (F0SEE4)
  2 5-aminolevulinate = porphobilinogen + 2 H2O + H(+) [RHEA:24064]
Step 4 of 4: uroporphyrinogen decarboxylase (EC 4.1.1.37). Genes: hemE (Pedsa_0228, F0SEE9)
  uroporphyrinogen III + 4 H(+) = coproporphyrinogen III + 4 CO2 [RHEA:19865]

Sub-pathway: protoporphyrinogen-IX from coproporphyrinogen-III (AdoMet route)
Step 1 of 1: coproporphyrinogen dehydrogenase (EC 1.3.98.3). Genes: Pedsa_0375 (F0S540)
  coproporphyrinogen III + 2 S-adenosyl-L-methionine = protoporphyrinogen IX + 2 5'-deoxyadenosine + 2 L-methionine + 2 CO2 [RHEA:15425]

Sub-pathway: protoporphyrin-IX from protoporphyrinogen-IX
Step 1 of 1. Genes: Pedsa_0229 (F0SEF0)
  protoporphyrinogen IX + 3 A = protoporphyrin IX + 3 AH2 [RHEA:62000]
